1,4-dihydroxy-2-naphthoate biosynthesis in Gordonia desulfuricans

Class: Quinol/quinone metabolism. Proteins placed by automatic annotation (unreviewed entries).

Sub-pathway: 1,4-dihydroxy-2-naphthoate from chorismate
Step 2 of 7: 2-succinyl-5-enolpyruvyl-6-hydroxy-3-cyclohexene-1-carboxylic-acid synthase (EC 2.2.1.9). Genes: menD (GYA93_17680, A0A7K3LUZ4)
  isochorismate + 2-oxoglutarate + H(+) = 5-enolpyruvoyl-6-hydroxy-2-succinyl-cyclohex-3-ene-1-carboxylate + CO2 [RHEA:25593]
Step 4 of 7: o-succinylbenzoate synthase (EC 4.2.1.113). Genes: menC (GYA93_19890, A0A7K3LUB0)
  (1R,6R)-6-hydroxy-2-succinyl-cyclohexa-2,4-diene-1-carboxylate = 2-succinylbenzoate + H2O [RHEA:10196]
Step 6 of 7: 1,4-dihydroxy-2-naphthoyl-CoA synthase (EC 4.1.3.36). Genes: menB (GYA93_05965, A0A7K3LLK2), menB (GYA93_12045, A0A7K3LQ19), menB (GYA93_19220, A0A7K3LTU4), menB (GYA93_18085, A0A7K3LTW8)
  2-succinylbenzoyl-CoA + H(+) = 1,4-dihydroxy-2-naphthoyl-CoA + H2O [RHEA:26562]
